Protein homeostasis > ubiquitin-proteasome system > ubiquitin-fold protein conjugation > ubiquitin conjugation (ubiquitylation) > ubiquitin-ligase E3 activities > RING-domain E3 ligase activities > RING-H2-class ligase activities > ubiquitin protein ligase (RFI2)
Oryza brachyantha, MapMan bin assignment (PLAZA 5.0)

Identifier: 19.2.2.1.4.3.3.6
Parent bin: Protein homeostasis > ubiquitin-proteasome system > ubiquitin-fold protein conjugation > ubiquitin conjugation (ubiquitylation) > ubiquitin-ligase E3 activities > RING-domain E3 ligase activities > RING-H2-class ligase activities

Genes assigned to this bin (3):
- LOC102719824 (E3 ubiquitin-protein ligase RFI2-like)
- LOC102719898 (E3 ubiquitin-protein ligase RFI2-like)
- LOC102720795 (E3 ubiquitin-protein ligase RFI2-like)
